# Inositol phosphate metabolism - Tuanshanicoccus yangjingiae
KEGG pathway tya00562
Organism: Tuanshanicoccus yangjingiae (Prokaryotes > Bacteria > Bacilli > Tuanshanicoccus)
Derived from the reference map by orthology, which does not show that the pathway is active here.
Only part of this genome's gene assignments is listed here.
Class: Metabolism > Carbohydrate metabolism

Reactions:
  2-Deoxy-5-keto-D-gluconic acid 6-phosphate => Glycerone phosphate + 3-Oxopropanoate. 2-Deoxy-5-keto-D-gluconic acid 6-phosphate <=> 3-Oxopropanoate + Glycerone phosphate (R05378, EC 4.1.2.29). Catalysed by 6-phospho-5-dehydro-2-deoxy-D-gluconate aldolase: fba (JDW14_08605).
